MapMan bin: Protein biosynthesis > translation initiation > Pre-Initiation Complex (PIC) module > eIF3 mRNA-to-PIC binding complex
Species: Petunia axillaris
Database: MapMan bin assignment (PLAZA 5.0)
Identifier: 17.4.1.3
Parent bin: Protein biosynthesis > translation initiation > Pre-Initiation Complex (PIC) module
Child terms with annotated genes: Protein biosynthesis > translation initiation > Pre-Initiation Complex (PIC) module > eIF3 mRNA-to-PIC binding complex > component eIF3a (2); Protein biosynthesis > translation initiation > Pre-Initiation Complex (PIC) module > eIF3 mRNA-to-PIC binding complex > component eIF3j (2); Protein biosynthesis > translation initiation > Pre-Initiation Complex (PIC) module > eIF3 mRNA-to-PIC binding complex > component eIF3k (1); Protein biosynthesis > translation initiation > Pre-Initiation Complex (PIC) module > eIF3 mRNA-to-PIC binding complex > component eIF3l (1); Protein biosynthesis > translation initiation > Pre-Initiation Complex (PIC) module > eIF3 mRNA-to-PIC binding complex > component eIF3m (4); Protein biosynthesis > translation initiation > Pre-Initiation Complex (PIC) module > eIF3 mRNA-to-PIC binding complex > component eIF3b (1); Protein biosynthesis > translation initiation > Pre-Initiation Complex (PIC) module > eIF3 mRNA-to-PIC binding complex > component eIF3c (2); Protein biosynthesis > translation initiation > Pre-Initiation Complex (PIC) module > eIF3 mRNA-to-PIC binding complex > component eIF3d (1); Protein biosynthesis > translation initiation > Pre-Initiation Complex (PIC) module > eIF3 mRNA-to-PIC binding complex > component eIF3e (1); Protein biosynthesis > translation initiation > Pre-Initiation Complex (PIC) module > eIF3 mRNA-to-PIC binding complex > component eIF3f (1); Protein biosynthesis > translation initiation > Pre-Initiation Complex (PIC) module > eIF3 mRNA-to-PIC binding complex > component eIF3g (2); Protein biosynthesis > translation initiation > Pre-Initiation Complex (PIC) module > eIF3 mRNA-to-PIC binding complex > component eIF3h (1); Protein biosynthesis > translation initiation > Pre-Initiation Complex (PIC) module > eIF3 mRNA-to-PIC binding complex > component eIF3i (2)

Protein biosynthesis > translation initiation > Pre-Initiation Complex (PIC) module > eIF3 mRNA-to-PIC binding complex > component eIF3a (2):
Peaxi162Scf00039g01224, Peaxi162Scf01194g00134

Protein biosynthesis > translation initiation > Pre-Initiation Complex (PIC) module > eIF3 mRNA-to-PIC binding complex > component eIF3j (2):
Peaxi162Scf00299g00531, Peaxi162Scf00588g01011

Protein biosynthesis > translation initiation > Pre-Initiation Complex (PIC) module > eIF3 mRNA-to-PIC binding complex > component eIF3k (1):
Peaxi162Scf00474g00521

Protein biosynthesis > translation initiation > Pre-Initiation Complex (PIC) module > eIF3 mRNA-to-PIC binding complex > component eIF3l (1):
Peaxi162Scf00523g00013

Protein biosynthesis > translation initiation > Pre-Initiation Complex (PIC) module > eIF3 mRNA-to-PIC binding complex > component eIF3m (4):
Peaxi162Scf00043g00181 Peaxi162Scf00166g00342 Peaxi162Scf00563g00315 Peaxi162Scf00991g00014

Protein biosynthesis > translation initiation > Pre-Initiation Complex (PIC) module > eIF3 mRNA-to-PIC binding complex > component eIF3b (1):
Peaxi162Scf01124g00013

Protein biosynthesis > translation initiation > Pre-Initiation Complex (PIC) module > eIF3 mRNA-to-PIC binding complex > component eIF3c (2):
Peaxi162Scf00587g00036, Peaxi162Scf00774g00012

Protein biosynthesis > translation initiation > Pre-Initiation Complex (PIC) module > eIF3 mRNA-to-PIC binding complex > component eIF3d (1):
Peaxi162Scf00048g00153

Protein biosynthesis > translation initiation > Pre-Initiation Complex (PIC) module > eIF3 mRNA-to-PIC binding complex > component eIF3e (1):
Peaxi162Scf00069g01214

Protein biosynthesis > translation initiation > Pre-Initiation Complex (PIC) module > eIF3 mRNA-to-PIC binding complex > component eIF3f (1):
Peaxi162Scf00957g00227

Protein biosynthesis > translation initiation > Pre-Initiation Complex (PIC) module > eIF3 mRNA-to-PIC binding complex > component eIF3g (2):
Peaxi162Scf00611g00411, Peaxi162Scf00445g00046

Protein biosynthesis > translation initiation > Pre-Initiation Complex (PIC) module > eIF3 mRNA-to-PIC binding complex > component eIF3h (1):
Peaxi162Scf00378g00062

Protein biosynthesis > translation initiation > Pre-Initiation Complex (PIC) module > eIF3 mRNA-to-PIC binding complex > component eIF3i (2):
Peaxi162Scf00207g01049, Peaxi162Scf00495g00212
